One subsystem of KBase model GCF_000317475.1, a genome-scale metabolic model of Phormidium nigroviride PCC 7112: 20 reactions and 30 genes.
The model file names no subsystems; reactions are grouped by the subsystem or pathway that their identifiers have in BiGG, VMH, KEGG or MetaCyc, so a group may be only a fragment of its pathway.

reaction | equation | compartment | EC | gene rule | PMID
nonpolar-amino-acid-transporting ATPase | H2O [cytosol] + ATP [cytosol] + L-Leucine [extracellular space] → ADP [cytosol] + Phosphate [cytosol] + H+ [cytosol] + L-Leucine [cytosol] | several | 3.6.3.22 | (OSC7112_RS02210 and OSC7112_RS21345) or (OSC7112_RS21410 and OSC7112_RS02535) or (OSC7112_RS21380 and OSC7112_RS02520) or (OSC7112_RS21360 and OSC7112_RS02205) or (OSC7112_RS21405 and OSC7112_RS02530) | -
ethanesulfonate transport via ABC system | H2O [cytosol] + ATP [cytosol] + ethanesulfonate [extracellular space] → ADP [cytosol] + Phosphate [cytosol] + H+ [cytosol] + ethanesulfonate [cytosol] | several | - | OSC7112_RS07760 | -
ATP phosphohydrolase (taurine-importing) | H2O [cytosol] + ATP [cytosol] + Taurine [extracellular space] → ADP [cytosol] + Phosphate [cytosol] + H+ [cytosol] + Taurine [cytosol] | several | 3.6.3.36, 3.A.1.17.- | OSC7112_RS07760 | -
spermidine transport via ABC system | H2O [cytosol] + ATP [cytosol] + Spermidine [extracellular space] → ADP [cytosol] + Phosphate [cytosol] + H+ [cytosol] + Spermidine [cytosol] | several | 3.6.3.31 | OSC7112_RS24175 and OSC7112_RS24170 and OSC7112_RS24165 and OSC7112_RS18905 and OSC7112_RS24160 and OSC7112_RS18910 and OSC7112_RS18915 and OSC7112_RS18920 | -
putrescine transport via ABC system | H2O [cytosol] + ATP [cytosol] + Putrescine [extracellular space] → ADP [cytosol] + Phosphate [cytosol] + H+ [cytosol] + Putrescine [cytosol] | several | 3.6.3.31 | OSC7112_RS24175 and OSC7112_RS24170 and OSC7112_RS24165 and OSC7112_RS18905 and OSC7112_RS18910 and OSC7112_RS24160 and OSC7112_RS18915 and OSC7112_RS18920 | -
L-arabinose transport via ABC system | H2O [cytosol] + ATP [cytosol] + L-Arabinose [extracellular space] → ADP [cytosol] + Phosphate [cytosol] + H+ [cytosol] + L-Arabinose [cytosol] | several | - | OSC7112_RS26000 | -
ATP phosphohydrolase (disaccharide-importing) | H2O [cytosol] + ATP [cytosol] + Amylotriose [extracellular space] → ADP [cytosol] + Phosphate [cytosol] + H+ [cytosol] + Amylotriose [cytosol] | several | 3.6.3.18 | OSC7112_RS22425 and OSC7112_RS22435 and OSC7112_RS26000 and OSC7112_RS22440 and OSC7112_RS22420 | -
Maltose-ABC transport | H2O [cytosol] + ATP [cytosol] + Maltose [extracellular space] → ADP [cytosol] + Phosphate [cytosol] + H+ [cytosol] + Maltose [cytosol] | several | 3.6.3.18, 3.6.3.19, 3.A.1.1.- | (OSC7112_RS26000 and OSC7112_RS22440) or OSC7112_RS26000 or (OSC7112_RS22435 and OSC7112_RS22420 and OSC7112_RS22425) | -
Isethionate transport via ABC system | H2O [cytosol] + ATP [cytosol] + Isethionate [extracellular space] → ADP [cytosol] + Phosphate [cytosol] + H+ [cytosol] + Isethionate [cytosol] | several | - | OSC7112_RS07760 | -
butanesulfonate transport via ABC system | H2O [cytosol] + ATP [cytosol] + butanesulfonate [extracellular space] → ADP [cytosol] + Phosphate [cytosol] + H+ [cytosol] + butanesulfonate [cytosol] | several | - | OSC7112_RS07760 | -
Glycine betaine transport via ABC system | H2O [cytosol] + ATP [cytosol] + BET [extracellular space] → ADP [cytosol] + Phosphate [cytosol] + H+ [cytosol] + BET [cytosol] | several | 3.A.1.12.- | OSC7112_RS01775 or OSC7112_RS27150 | -
nonpolar-amino-acid-transporting ATPase | H2O [cytosol] + ATP [cytosol] + L-Proline [extracellular space] → ADP [cytosol] + Phosphate [cytosol] + H+ [cytosol] + L-Proline [cytosol] | several | 3.6.3.22 | OSC7112_RS01775 or OSC7112_RS27150 | -
manganese transport in via proton symport | Mn2+ [extracellular space] + H+ [extracellular space] → Mn2+ [cytosol] + H+ [cytosol] | several | 2.A.55.-.- | OSC7112_RS10515 and OSC7112_RS32040 | -
monosaccharide-transporting ATPase | H2O [cytosol] + ATP [cytosol] + D-Ribose [extracellular space] → ADP [cytosol] + Phosphate [cytosol] + H+ [cytosol] + D-Ribose [cytosol] | several | 3.6.3.17 | OSC7112_RS00790 and OSC7112_RS00800 | -
sulfoacetate transport via ABC system | H2O [cytosol] + ATP [cytosol] + Sulfoacetate [extracellular space] → ADP [cytosol] + Phosphate [cytosol] + H+ [cytosol] + Sulfoacetate [cytosol] | several | - | OSC7112_RS07760 | -
maltohexaose transport via ABC system | H2O [cytosol] + ATP [cytosol] + Maltohexaose [extracellular space] → ADP [cytosol] + Phosphate [cytosol] + H+ [cytosol] + Maltohexaose [cytosol] | several | - | OSC7112_RS22425 or OSC7112_RS22435 or (OSC7112_RS26000 and OSC7112_RS22440) or OSC7112_RS22420 | -
nonpolar-amino-acid-transporting ATPase | H2O [cytosol] + ATP [cytosol] + L-Isoleucine [extracellular space] → ADP [cytosol] + Phosphate [cytosol] + H+ [cytosol] + L-Isoleucine [cytosol] | several | 3.6.3.22 | (OSC7112_RS02210 and OSC7112_RS21345) or (OSC7112_RS21410 and OSC7112_RS02535) or (OSC7112_RS21380 and OSC7112_RS02520) or (OSC7112_RS21360 and OSC7112_RS02205) or (OSC7112_RS21405 and OSC7112_RS02530) | -
methanesulfonate transport via ABC system | H2O [cytosol] + ATP [cytosol] + methanesulfonate [extracellular space] → ADP [cytosol] + Phosphate [cytosol] + H+ [cytosol] + methanesulfonate [cytosol] | several | - | OSC7112_RS07760 | -
nonpolar-amino-acid-transporting ATPase | H2O [cytosol] + ATP [cytosol] + L-Valine [extracellular space] → ADP [cytosol] + Phosphate [cytosol] + H+ [cytosol] + L-Valine [cytosol] | several | 3.6.3.22 | (OSC7112_RS02210 and OSC7112_RS21345) or (OSC7112_RS21410 and OSC7112_RS02535) or (OSC7112_RS21380 and OSC7112_RS02520) or (OSC7112_RS21360 and OSC7112_RS02205) or (OSC7112_RS21405 and OSC7112_RS02530) | -
D-Glucose-ABC transport | H2O [cytosol] + ATP [cytosol] + D-Glucose [extracellular space] → ADP [cytosol] + Phosphate [cytosol] + D-Glucose [cytosol] + H+ [cytosol] | several | 7.5.2.- | OSC7112_RS26000 | -

Genes: OSC7112_RS02210, OSC7112_RS21345, OSC7112_RS21410, OSC7112_RS02535, OSC7112_RS21380, OSC7112_RS02520, OSC7112_RS21360, OSC7112_RS02205, OSC7112_RS21405, OSC7112_RS02530, OSC7112_RS07760, OSC7112_RS24175, OSC7112_RS24170, OSC7112_RS24165, OSC7112_RS18905, OSC7112_RS24160, OSC7112_RS18910, OSC7112_RS18915, OSC7112_RS18920, OSC7112_RS26000, OSC7112_RS22425, OSC7112_RS22435, OSC7112_RS22440, OSC7112_RS22420, OSC7112_RS01775, OSC7112_RS27150, OSC7112_RS10515, OSC7112_RS32040, OSC7112_RS00790, OSC7112_RS00800

Subsystem: Transport, Inner Membrane